Complex: Predicted complex CCDC106-TENT2-ZBTB47-ZNF701
Organism: Homo sapiens
Complex Portal accession: CPX-24710

Components:
- TENT2 (Poly(A) RNA polymerase GLD2, UniProt Q6PIY7)
- CCDC106 (Coiled-coil domain-containing protein 106, UniProt Q9BWC9)
- ZNF701 (Zinc finger protein 701, UniProt Q9NV72)
- ZBTB47 (Zinc finger and BTB domain-containing protein 47, UniProt Q9UFB7)

hu.MAP: huMAP3_13553.1
Evidence: machine learning method evidence used in automatic assertion (ECO:0008004)